RNA polymerase - Lactobacillus crispatus
KEGG pathway lcr03020
Organism: Lactobacillus crispatus (Prokaryotes > Bacteria > Bacilli > Lactobacillus)
Projected from a reference pathway through KEGG orthologs, so not all of it need apply to this organism.
Class: Genetic Information Processing > Transcription

Genes
- rpoB (LCRIS_00291): DNA-directed RNA polymerase, beta subunit [K03043; EC 2.7.7.6]
- rpoC (LCRIS_00292): DNA-directed RNA polymerase, beta' subunit [K03046; EC 2.7.7.6]
- rpoA (LCRIS_00323): DNA-directed RNA polymerase, alpha subunit [K03040; EC 2.7.7.6]
- rpoZ (LCRIS_01333): DNA-directed RNA polymerase, omega subunit [K03060; EC 2.7.7.6]
- rpoE (LCRIS_00231): DNA-directed RNA polymerase, delta subunit [K03048]
